UDP-alpha-D-xylose biosynthesis in Colletotrichum gloeosporioides

Class: Nucleotide-sugar biosynthesis. Proteins placed by automatic annotation (unreviewed entries).

Sub-pathway: UDP-alpha-D-xylose from UDP-alpha-D-glucuronate
Step 1 of 1: UDP-glucuronate decarboxylase (EC 4.1.1.35). Genes: GCG54_00003806 (A0A8H4CE92)
  UDP-alpha-D-glucuronate + H(+) = UDP-alpha-D-xylose + CO2 [RHEA:23916]
